A KEGG organism pathway
Organism: Vagococcus xieshaowenii (Prokaryotes > Bacteria > Bacilli > Vagococcus)
Projected from a reference pathway through KEGG orthologs, so not all of it need apply to this organism.
Only part of this genome's gene assignments is listed here.

Reaction sequence 1 (genes listed for only part of it):
1) Pyruvate + Thiamin diphosphate => 2-(alpha-Hydroxyethyl)thiamine diphosphate. Pyruvate + Thiamin diphosphate <=> 2-(alpha-Hydroxyethyl)thiamine diphosphate + CO2 (R00014, EC 1.2.4.1). Catalysed by pyruvate dehydrogenase E1 component subunit alpha: pdhA (E4Z98_07000); pyruvate dehydrogenase E1 component subunit beta: E4Z98_06995.
2) 2-(alpha-Hydroxyethyl)thiamine diphosphate + Enzyme N6-(lipoyl)lysine <=> [Dihydrolipoyllysine-residue acetyltransferase] S-acetyldihydrolipoyllysine + Thiamin diphosphate (R03270, EC 1.2.4.1). Catalysed by pyruvate dehydrogenase E1 component subunit alpha: pdhA; pyruvate dehydrogenase E1 component subunit beta: E4Z98_06995.
3) [Dihydrolipoyllysine-residue acetyltransferase] S-acetyldihydrolipoyllysine <=> Acetyl-CoA + Enzyme N6-(dihydrolipoyl)lysine. Reaction R02569.
- Alternative to steps 1-3: Pyruvate => Acetyl-CoA. Pyruvate + CoA + NAD+ <=> Acetyl-CoA + CO2 + NADH + H+ (R00209, EC 1.2.1.104). Catalysed by pyruvate dehydrogenase E1 component subunit alpha: pdhA; pyruvate dehydrogenase E1 component subunit beta: E4Z98_06995; dihydrolipoyl dehydrogenase: lpdA (E4Z98_06985). Alternatively: 2 Reduced ferredoxin + Acetyl-CoA + CO2 + 2 H+ <=> 2 Oxidized ferredoxin + Pyruvate + CoA (R01196, EC 1.2.7.1). Catalysed by pyruvate-ferredoxin/flavodoxin oxidoreductase: nifJ (E4Z98_06915). Alternatively: Pyruvate + CoA + Oxidized flavodoxin <=> Acetyl-CoA + CO2 + Reduced flavodoxin (R10866, EC 1.2.8.1). Catalysed by pyruvate-ferredoxin/flavodoxin oxidoreductase: nifJ.
4) Enzyme N6-(dihydrolipoyl)lysine <=> Enzyme N6-(lipoyl)lysine. Enzyme N6-(dihydrolipoyl)lysine + NAD+ <=> Enzyme N6-(lipoyl)lysine + NADH + H+ (R07618, EC 1.8.1.4). Catalysed by dihydrolipoyl dehydrogenase: lpdA.

Further reactions:
- Pyruvate <=> Phosphoenolpyruvate. ATP + Pyruvate + Orthophosphate <=> AMP + Phosphoenolpyruvate + Diphosphate (R00206, EC 2.7.9.1). Catalysed by pyruvate, orthophosphate dikinase: ppdK (E4Z98_08765).
- Acetyl-CoA <=> Acetyl phosphate. Acetyl-CoA + Orthophosphate <=> CoA + Acetyl phosphate (R00230, EC 2.3.1.8). Catalysed by phosphate acetyltransferase: pta (E4Z98_08620).
- Phosphoenolpyruvate => Pyruvate. ATP + Pyruvate <=> ADP + Phosphoenolpyruvate (R00200, EC 2.7.1.40). Catalysed by pyruvate kinase: pyk (E4Z98_03785).
- Acetyl-CoA + Formate <=> Pyruvate. Acetyl-CoA + Formate <=> CoA + Pyruvate (R00212, EC 2.3.1.54). Catalysed by formate C-acetyltransferase: pflB (E4Z98_04230).
- Acetyl-CoA => Acetoacetyl-CoA. 2 Acetyl-CoA <=> CoA + Acetoacetyl-CoA (R00238, EC 2.3.1.9). Catalysed by acetyl-CoA C-acetyltransferase: E4Z98_01800, E4Z98_05705.
- Acetyl-CoA => Malonyl-CoA. ATP + Acetyl-CoA + HCO3- <=> ADP + Orthophosphate + Malonyl-CoA (R00742, EC 6.4.1.2). Catalysed by acetyl-CoA carboxylase biotin carboxyl carrier protein: accB (E4Z98_03035).
- Phosphoenolpyruvate => Pyruvate. Nucleoside triphosphate + Pyruvate <=> NDP + Phosphoenolpyruvate (R02320, EC 2.7.1.40). Catalysed by pyruvate kinase: pyk.
- (S)-Malate <=> Fumarate. (S)-Malate <=> Fumarate + H2O (R01082, EC 4.2.1.2). Catalysed by fumarate hydratase, class II: fumC (E4Z98_03555).
- Acetaldehyde <=> Acetyl-CoA. Acetaldehyde + CoA + NAD+ <=> Acetyl-CoA + NADH + H+ (R00228, EC 1.2.1.10). Catalysed by acetaldehyde dehydrogenase / alcohol dehydrogenase: adhE (E4Z98_00970).
- Ethanol <=> Acetaldehyde. Ethanol + NAD+ <=> Acetaldehyde + NADH + H+ (R00754, EC 1.1.1.1). Catalysed by acetaldehyde dehydrogenase / alcohol dehydrogenase: adhE.

The pathway described above: Pyruvate metabolism - Vagococcus xieshaowenii
KEGG pathway vac00620
Class: Metabolism > Carbohydrate metabolism

Modules complete in this genome:
- Phosphate acetyltransferase-acetate kinase pathway, acetyl-CoA => acetate (M00579)
- Pyruvate oxidation, pyruvate => acetyl-CoA (M00307)
